EMBL GEMs Paenibacillus alginolyticus DSM 5050 NBRC 15375: Aromatic Compounds Degradation, Toluene Pathway
Organism: Paenibacillus alginolyticus DSM 5050 NBRC 15375
5 reactions and 4 genes.
The model file names no subsystems; reactions are grouped by the subsystem or pathway that their identifiers have in BiGG, VMH, KEGG or MetaCyc, so a group may be only a fragment of its pathway.

1. Catechol 2 3 dioxygenase (CAT23DOX), EC 1.13.11.2
   O2 + Catechol => 2-Hydroxymuconate semialdehyde  (cytosol)

2. 2 Hydroxymuconate semialdehyde (HMSD), EC 1.2.1.85
   H2O + NAD+ + 2-Hydroxymuconate semialdehyde => 3 H+ + NADH + 2-Hydroxymuconate  (cytosol)
   Genes: WP_051253324.1

3. 4 oxalocrotonate tautomerase (4OT), EC 5.3.2.6
   2-Hydroxymuconate <=> 4-oxalocrotonate  (cytosol)
   Genes: WP_029194740.1

4. 4 oxalocrotonate decarboxylase (4OD)
   H+ + 4-oxalocrotonate => CO2 + 2-Oxopent-4-enoate  (cytosol)
   Genes: WP_029194251.1

5. 2 hydroxymuconic semi aldehyde (HMSH), EC 3.7.1.9
   H2O + 2-Hydroxymuconate semialdehyde => Formate + 2 H+ + 2-Oxopent-4-enoate  (cytosol)
   Genes: WP_029194593.1

Genes: WP_029194251.1, WP_029194740.1, WP_051253324.1, WP_029194593.1